# RNA biosynthesis > RNA polymerase II-dependent transcription > pre-initiation complex > TFIId basal transcription regulation complex > TAF12 component

Organism: Cyanidioschyzon merolae
Source: MapMan bin assignment (Mercator4 X4, Ensembl Plants 39)

Genes assigned to this bin (1):
- CYME_CMS144C (TATA-box binding protein-associated factor 12)

Identifier: 15.3.2.3.12
Parent bin: RNA biosynthesis > RNA polymerase II-dependent transcription > pre-initiation complex > TFIId basal transcription regulation complex
